A KEGG organism pathway
Organism: Pseudozyma flocculosa (Eukaryotes > Fungi > Basidiomycetes > Ustilaginomycetes)
Derived from the reference map by orthology, which does not show that the pathway is active here.

Reaction sequence 1
1) UDP => dUDP. dUDP + Thioredoxin disulfide + H2O <=> Thioredoxin + UDP (R02018, EC 1.17.4.1). Catalysed by ribonucleoside-diphosphate reductase subunit M1: PFL1_04570; ribonucleoside-diphosphate reductase subunit M2: PFL1_04725.
2) dUDP <=> dUTP. ATP + dUDP <=> ADP + dUTP (R02331, EC 2.7.4.6). Catalysed by nucleoside-diphosphate kinase: PFL1_00970, PFL1_03908.
3) dUTP => dUMP. dUTP + H2O <=> dUMP + Diphosphate (R02100, EC 3.6.1.23). Catalysed by dUTP diphosphatase: PFL1_04949.
4) dUMP => dTMP. dUMP + 5,10-Methylenetetrahydrofolate <=> Dihydrofolate + dTMP (R02101, EC 2.1.1.45). Catalysed by thymidylate synthase: PFL1_01562.
5) dTMP => dTDP. ATP + dTMP <=> ADP + dTDP (R02094, EC 2.7.4.9). Catalysed by dTMP kinase: PFL1_06582.
6) dTDP <=> dTTP. ATP + dTDP <=> ADP + dTTP (R02093, EC 2.7.4.6). Catalysed by nucleoside-diphosphate kinase: PFL1_00970, PFL1_03908.

Reaction sequence 2
1) UMP <=> UDP. ATP + UMP <=> ADP + UDP (R00158, EC 2.7.4.14). Catalysed by UMP-CMP kinase: PFL1_06066.
2) UDP <=> UTP. ATP + UDP <=> ADP + UTP (R00156, EC 2.7.4.6). Catalysed by nucleoside-diphosphate kinase: PFL1_00970, PFL1_03908.
3) UTP => CTP. ATP + UTP + Ammonia <=> ADP + Orthophosphate + CTP (R00571, EC 6.3.4.2). Catalysed by CTP synthase: PFL1_03389. Alternatively: ATP + UTP + L-Glutamine + H2O <=> ADP + Orthophosphate + CTP + L-Glutamate (R00573, EC 6.3.4.2). Catalysed by CTP synthase: PFL1_03389.
4) CTP <=> CDP. ATP + CDP <=> ADP + CTP (R00570, EC 2.7.4.6). Catalysed by nucleoside-diphosphate kinase: PFL1_00970, PFL1_03908.

Reaction sequence 3
1) ADP => dADP. dADP + Thioredoxin disulfide + H2O <=> Thioredoxin + ADP (R02017, EC 1.17.4.1). Catalysed by ribonucleoside-diphosphate reductase subunit M1: PFL1_04570; ribonucleoside-diphosphate reductase subunit M2: PFL1_04725.
2) dADP => dATP. ATP + dADP <=> ADP + dATP (R01137, EC 2.7.4.6). Catalysed by nucleoside-diphosphate kinase: PFL1_00970, PFL1_03908.
3) New starting compound: GDP => dGDP. dGDP + Thioredoxin disulfide + H2O <=> GDP + Thioredoxin (R02019, EC 1.17.4.1). Catalysed by ribonucleoside-diphosphate reductase subunit M1: PFL1_04570; ribonucleoside-diphosphate reductase subunit M2: PFL1_04725.
4) dGDP => dGTP. ATP + dGDP <=> ADP + dGTP (R01857, EC 2.7.4.6). Catalysed by nucleoside-diphosphate kinase: PFL1_00970, PFL1_03908.
5) New starting compound: CDP => dCDP. dCDP + Thioredoxin disulfide + H2O <=> Thioredoxin + CDP (R02024, EC 1.17.4.1). Catalysed by ribonucleoside-diphosphate reductase subunit M1: PFL1_04570; ribonucleoside-diphosphate reductase subunit M2: PFL1_04725.
6) dCDP <=> dCTP. ATP + dCDP <=> ADP + dCTP (R02326, EC 2.7.4.6). Catalysed by nucleoside-diphosphate kinase: PFL1_00970, PFL1_03908.
7) New starting compound: UDP => dUDP. Reaction R02018 (PFL1_04570, PFL1_04725), as in step 1 of reaction sequence 1.
8) dUDP <=> dUTP. Reaction R02331 (PFL1_00970, PFL1_03908), as in step 2 of reaction sequence 1.

Reaction sequence 4 (genes listed for only part of it)
1) L-Glutamine => Carbamoyl phosphate. 2 ATP + L-Glutamine + HCO3- + H2O <=> 2 ADP + Orthophosphate + L-Glutamate + Carbamoyl phosphate (R00575, EC 6.3.5.5). Catalysed by carbamoyl-phosphate synthase large subunit: PFL1_06642; carbamoyl-phosphate synthase small subunit: PFL1_03218; carbamoyl-phosphate synthase / aspartate carbamoyltransferase: PFL1_02607.
2) Carbamoyl phosphate => N-Carbamoyl-L-aspartate. Carbamoyl phosphate + L-Aspartate <=> Orthophosphate + N-Carbamoyl-L-aspartate (R01397, EC 2.1.3.2). Catalysed by carbamoyl-phosphate synthase / aspartate carbamoyltransferase: PFL1_02607.
3) N-Carbamoyl-L-aspartate <=> (S)-Dihydroorotate. (S)-Dihydroorotate + H2O <=> N-Carbamoyl-L-aspartate (R01993, EC 3.5.2.3). Catalysed by dihydroorotase: PFL1_05898.
4) (S)-Dihydroorotate <=> Orotate. (S)-Dihydroorotate + Quinone <=> Orotate + Hydroquinone (R01868, EC 1.3.5.2). Catalysed by dihydroorotate dehydrogenase: PFL1_06581.
5) Orotate + 5-Phospho-alpha-D-ribose 1-diphosphate <=> Orotidine 5'-phosphate. Reaction R01870. No gene is listed for this step.
6) Orotidine 5'-phosphate => UMP. Orotidine 5'-phosphate <=> UMP + CO2 (R00965, EC 4.1.1.23). Catalysed by orotidine-5'-phosphate decarboxylase: PFL1_03967.

Further reactions
  3-Oxopropanoate => 3-Hydroxypropanoate. 3-Hydroxypropanoate + NADP+ <=> 3-Oxopropanoate + NADPH + H+ (R09289, EC 1.1.1.-). Catalysed by 3-hydroxy acid dehydrogenase / malonic semialdehyde reductase: PFL1_02454.
  Uracil => UMP. UMP + Diphosphate <=> Uracil + 5-Phospho-alpha-D-ribose 1-diphosphate (R00966, EC 2.4.2.9). Catalysed by uracil phosphoribosyltransferase: PFL1_00714, PFL1_01465.
  UMP => Uridine. UMP + H2O <=> Uridine + Orthophosphate (R00963, EC 3.1.3.5). Catalysed by 5'-nucleotidase: PFL1_01095; 5'/3'-nucleotidase: PFL1_06215.
  Uridine => UMP. ATP + Uridine <=> ADP + UMP (R00964, EC 2.7.1.48). Catalysed by uridine kinase: PFL1_00422.
  Uracil <=> Pseudouridine 5'-phosphate. Uracil + D-Ribose 5-phosphate <=> Pseudouridine 5'-phosphate + H2O (R01055, EC 4.2.1.70). Catalysed by pseudouridylate synthase / pseudouridine kinase: PFL1_00202.
  Uridine => UMP. UTP + Uridine <=> UDP + UMP (R00967). Catalysed by uridine kinase: PFL1_00422.
  Uridine => UMP. GTP + Uridine <=> GDP + UMP (R00968, EC 2.7.1.48). Catalysed by uridine kinase: PFL1_00422.
  Uridine => UMP. ITP + Uridine <=> IDP + UMP (R00970). Catalysed by uridine kinase: PFL1_00422.
  Uridine <=> Uracil. Uridine + Orthophosphate <=> Uracil + alpha-D-Ribose 1-phosphate (R01876, EC 2.4.2.3). Catalysed by uridine phosphorylase: PFL1_02298.
  Uridine => UMP. dGTP + Uridine <=> dGDP + UMP (R01880). Catalysed by uridine kinase: PFL1_00422.
  Uridine => UMP. dTTP + Uridine <=> dTDP + UMP (R02097). Catalysed by uridine kinase: PFL1_00422.
  Uridine => UMP. dCTP + Uridine <=> dCDP + UMP (R02327). Catalysed by uridine kinase: PFL1_00422.
  Uridine => UMP. dUTP + Uridine <=> dUDP + UMP (R02332). Catalysed by uridine kinase: PFL1_00422.
  UDP => UMP. UDP + H2O <=> UMP + Orthophosphate (R00155, EC 3.6.1.5). Catalysed by Golgi apyrase: PFL1_01049.
  dUMP => dUDP. ATP + dUMP <=> ADP + dUDP (R02098, EC 2.7.4.9). Catalysed by dTMP kinase: PFL1_06582.
  dUMP => Deoxyuridine. dUMP + H2O <=> Deoxyuridine + Orthophosphate (R02102, EC 3.1.3.5). Catalysed by 5'-nucleotidase: PFL1_01095; 5'/3'-nucleotidase: PFL1_06215.
  Deoxyuridine <=> Uracil. Deoxyuridine + Orthophosphate <=> Uracil + 2-Deoxy-D-ribose 1-phosphate (R02484, EC 2.4.2.3). Catalysed by uridine phosphorylase: PFL1_02298.
  dTMP => Thymidine. dTMP + H2O <=> Thymidine + Orthophosphate (R01569, EC 3.1.3.5). Catalysed by 5'-nucleotidase: PFL1_01095; 5'/3'-nucleotidase: PFL1_06215.
  dTDP => dTMP. dTDP + H2O <=> dTMP + Orthophosphate (R02092, EC 3.6.1.5). Catalysed by Golgi apyrase: PFL1_01049.
  dTTP => dTDP. dTTP + H2O <=> dTDP + Orthophosphate (R02095, EC 3.6.1.5). Catalysed by Golgi apyrase: PFL1_01049.
  UTP => UDP. UTP + H2O <=> UDP + Orthophosphate (R00159, EC 3.6.1.5). Catalysed by Golgi apyrase: PFL1_01049.
  Cytidine => CMP. ATP + Cytidine <=> ADP + CMP (R00513, EC 2.7.1.48). Catalysed by uridine kinase: PFL1_00422.
  CMP => Cytidine. CMP + H2O <=> Cytidine + Orthophosphate (R00511, EC 3.1.3.5). Catalysed by 5'-nucleotidase: PFL1_01095; 5'/3'-nucleotidase: PFL1_06215.
  Cytidine => CMP. UTP + Cytidine <=> UDP + CMP (R00516). Catalysed by uridine kinase: PFL1_00422.
  CMP <=> CDP. ATP + CMP <=> ADP + CDP (R00512, EC 2.7.4.14). Catalysed by UMP-CMP kinase: PFL1_06066.
  CDP => CMP. CDP + H2O <=> CMP + Orthophosphate (R00514, EC 3.6.1.5). Catalysed by Golgi apyrase: PFL1_01049.
  dCMP => dUMP. dCMP + H2O <=> dUMP + Ammonia (R01663, EC 3.5.4.12). Catalysed by dCMP deaminase: PFL1_06518.
  dCMP => Deoxycytidine. dCMP + H2O <=> Deoxycytidine + Orthophosphate (R01664, EC 3.1.3.5). Catalysed by 5'-nucleotidase: PFL1_01095; 5'/3'-nucleotidase: PFL1_06215.
  dCMP <=> dCDP. ATP + dCMP <=> ADP + dCDP (R01665, EC 2.7.4.14). Catalysed by UMP-CMP kinase: PFL1_06066.
  2'-Deoxy-5-hydroxymethylcytidine-5'-diphosphate => 2'-Deoxy-5-hydroxymethylcytidine-5'-triphosphate. 2'-Deoxy-5-hydroxymethylcytidine-5'-diphosphate + ATP <=> 2'-Deoxy-5-hydroxymethylcytidine-5'-triphosphate + ADP (R00139, EC 2.7.4.6). Catalysed by nucleoside-diphosphate kinase: PFL1_00970, PFL1_03908.
  Deoxycytidine => Deoxyuridine. Deoxycytidine + H2O <=> Deoxyuridine + Ammonia (R02485, EC 3.5.4.5). Catalysed by cytidine deaminase: PFL1_00490.
  Cytidine => CMP. GTP + Cytidine <=> GDP + CMP (R00517, EC 2.7.1.48). Catalysed by uridine kinase: PFL1_00422.
  Cytidine => CMP. dATP + Cytidine <=> dADP + CMP (R01548). Catalysed by uridine kinase: PFL1_00422.
  Cytidine => Uridine. Cytidine + H2O <=> Uridine + Ammonia (R01878, EC 3.5.4.5). Catalysed by cytidine deaminase: PFL1_00490.
  Cytidine => CMP. dGTP + Cytidine <=> dGDP + CMP (R02091). Catalysed by uridine kinase: PFL1_00422.
  Cytidine => CMP. dCTP + Cytidine <=> dCDP + CMP (R02371). Catalysed by uridine kinase: PFL1_00422.
  Cytidine => CMP. dUTP + Cytidine <=> dUDP + CMP (R02372). Catalysed by uridine kinase: PFL1_00422.
  CTP => CDP. CTP + H2O <=> CDP + Orthophosphate (R00569, EC 3.6.1.5). Catalysed by Golgi apyrase: PFL1_01049.
  Pseudouridine => Pseudouridine 5'-phosphate. ATP + Pseudouridine <=> ADP + Pseudouridine 5'-phosphate (R03315, EC 2.7.1.83). Catalysed by pseudouridylate synthase / pseudouridine kinase: PFL1_00202.
  3'-UMP => Uridine. 3'-UMP + H2O <=> Uridine + Orthophosphate (R01877, EC 3.1.3.6). Catalysed by 5'/3'-nucleotidase: PFL1_06215.
  3'-CMP => Cytidine. 3'-CMP + H2O <=> Cytidine + Orthophosphate (R02370, EC 3.1.3.6). Catalysed by 5'/3'-nucleotidase: PFL1_06215.

Compounds on the reference map, across all species
UDP; DNA; RNA; CMP; CTP; L-Glutamine; UTP; Urea; beta-Alanine; UMP; Uracil; CDP; 5-Phospho-alpha-D-ribose 1-diphosphate; Carbamoyl phosphate; Thymine; Thymidine; 3-Oxopropanoate; dCMP; Orotate; Uridine; (S)-Dihydroorotate; dTDP; dTMP; dUMP; Cytosine; Malonate; 5,6-Dihydrouracil; N-Carbamoyl-L-aspartate; dCTP; dTTP; dUTP; Cytidine; Deoxyuridine; 2-Deoxy-D-ribose 1-phosphate; dCDP; Barbiturate; Deoxycytidine; 3',5'-Cyclic CMP; 3-Hydroxypropanoate; Orotidine 5'-phosphate; Pseudouridine 5'-phosphate; (R)-3-Amino-2-methylpropanoate; dUDP; 3'-UMP; Carbamate; Pseudouridine; Methylmalonate; 2',3'-Cyclic CMP; 2',3'-Cyclic UMP; 5-Methylcytosine; 3-Ureidopropionate; 5-Hydroxymethyldeoxycytidylate; 5-Methylbarbiturate; 3'-CMP; P1,P4-Bis(5'-uridyl) tetraphosphate; 2'-Deoxy-5-hydroxymethylcytidine-5'-diphosphate; 2'-Deoxy-5-hydroxymethylcytidine-5'-triphosphate; 3-Oxo-3-ureidopropanoate; (Z)-3-Ureidoacrylate peracid; (Z)-3-Peroxyaminoacrylate; Aminoacrylate; Ureidoacrylate; 3-Oxo-3-ureidoisobutyrate; (R)-5,6-Dihydrothymine; (R)-3-Ureidoisobutyrate; 3',5'-Cyclic UMP

This pathway is Pyrimidine metabolism - Pseudozyma flocculosa.
KEGG pathway pfp00240
Class: Metabolism > Nucleotide metabolism

Modules complete in this genome
  Pyrimidine ribonucleotide biosynthesis, UMP => UDP/UTP,CDP/CTP (M00052)
  Deoxyribonucleotide biosynthesis, ADP/GDP/CDP/UDP => dATP/dGTP/dCTP/dUTP (M00053)
  Pyrimidine deoxyribonucleotide biosynthesis, UDP => dTTP (M00938)

Related pathways
  Pentose phosphate pathway; Arginine biosynthesis; Alanine, aspartate and glutamate metabolism; Valine, leucine and isoleucine degradation; beta-Alanine metabolism
